Spermidine biosynthesis in Comamonas testosteroni

Class: Amine and polyamine biosynthesis. Proteins placed by automatic annotation (unreviewed entries).

Sub-pathway: spermidine from putrescine
Step 1 of 1: spermidine synthase (EC 2.5.1.16). Genes: speE (DZC30_14495, A0A373FJE9), speE_1 (NCTC10698_02184, A0A8B4S0K5), speE_2 (NCTC10698_04935, A0A8B4S849)
  S-adenosyl 3-(methylsulfanyl)propylamine + putrescine = S-methyl-5'-thioadenosine + spermidine + H(+) [RHEA:12721]
Step 1 of 1: spermidine synthase (EC 2.5.1.16); thermospermine synthase (EC 2.5.1.79). Genes: speE (DZC30_06915, A0A373FQP1)
  S-adenosyl 3-(methylsulfanyl)propylamine + putrescine = S-methyl-5'-thioadenosine + spermidine + H(+) [RHEA:12721]
  S-adenosyl 3-(methylsulfanyl)propylamine + spermidine = thermospermine + S-methyl-5'-thioadenosine + H(+) [RHEA:30515]
